Pathway: Biosynthesis of various antibiotics - Streptomyces glycanivorans
KEGG pathway sgly00998
Organism: Streptomyces glycanivorans (Prokaryotes > Bacteria > Actinomycetota > Streptomyces)
Projected from a reference pathway through KEGG orthologs, so not all of it need apply to this organism.
Only part of this genome's gene assignments is listed here.
Class: Metabolism > Biosynthesis of other secondary metabolites

## Kanosamine biosynthesis, glucose-6P => kanosamine (module M00877, complete in this genome)
Step 1: D-Glucose 6-phosphate => 3-Dehydro-D-glucose 6-phosphate. Reaction R10519.
Step 2: 3-Dehydro-D-glucose 6-phosphate => Kanosamine 6-phosphate. Kanosamine 6-phosphate + 2-Oxoglutarate <=> 3-Dehydro-D-glucose 6-phosphate + L-Glutamate (R10698, EC 2.6.1.104). Catalysed by 3-dehydro-glucose-6-phosphate---glutamate transaminase: P8A20_23070.
Step 3: Kanosamine 6-phosphate => Kanosamine. Kanosamine 6-phosphate + H2O <=> Kanosamine + Orthophosphate (R10547, EC 3.1.3.92). Catalysed by kanosamine-6-phosphate phosphatase: P8A20_23065.

## Further reactions
  Anthraniloyl-CoA => 2-Methylquinolin-4-ol. Anthraniloyl-CoA + 2 Malonyl-CoA <=> 2-Methylquinolin-4-ol + 3 CO2 + 3 CoA (R12049, EC 2.3.1.-). Catalysed by acyl carrier protein: P8A20_25670.

## Modules complete in this genome
  Kanosamine biosynthesis, glucose-6P => kanosamine (M00877)
